Organism: Papaver somniferum

Inferred computationally, by protein orthology, from the curated rice pathway; names of forms and residue numbers follow that pathway's proteins.

Steps (the source gives no order):

Step 1: Conversion of L-Glu to L-Asp
Equation: L-Glu + OA -> L-Asp + 2OG
Location: plastid stroma
Catalysed by: aspartate aminotransferase, L-aspartate:2-oxoglutarate transaminase activity (EC 2.6.1.1)
Where:
  L-Glu = L-glutamate(1-)
  OA = oxaloacetate(2-)
  L-Asp = L-aspartate(1-)
  2OG = 2-oxoglutarate(2-)
  aspartate aminotransferase = any of Homologues of aspartate aminotransferase, Homologues of aspartate transaminase
  Homologues of aspartate aminotransferase = any of LOC113349091, LOC113348271
  Homologues of aspartate transaminase = any of LOC113297005, LOC113302191
Follows, from another pathway: Asparaginase

Step 2: Formation of L-Asn catalyzed by asparagine synthase
Equation: L-Gln + L-Asp + ATP + H2O -> PPi + L-Glu + L-Asn + AMP
Location: cytosol
Catalysed by: LOC113286853, asparagine synthase (glutamine-hydrolyzing) activity (EC 6.3.5.4)
Where:
  L-Gln = L-glutamine zwitterion
  L-Asn = L-asparagine zwitterion
Follows, from another pathway: Aspartate aminotransferase

Step 3: Formation of L-Asn catalyzed by aspartate-ammonia ligase
Equation: L-Asp + NH3 + ATP -> PPi + L-Asn + AMP
Location: cytosol
Catalysed by: LOC113286853, aspartate-ammonia ligase activity (EC 6.3.1.1)

Genes (5): LOC113286853, LOC113297005, LOC113302191, LOC113348271, LOC113349091

Pathway: Asparagine biosynthesis
Plant Reactome R-PSO-1119553; GO: obsolete L-asparagine biosynthetic process from oxaloacetate (GO:0019266)

Parent pathway: Amino acid biosynthesis